CDP-diacylglycerol biosynthesis in Amycolatopsis alba DSM 44262

Class: Phospholipid metabolism. Proteins placed by automatic annotation (unreviewed entries).

Sub-pathway: CDP-diacylglycerol from sn-glycerol 3-phosphate
Step 3 of 3: phosphatidate cytidylyltransferase (EC 2.7.7.41). Genes: CFP75_41285 (A0A229R822)
  a 1,2-diacyl-sn-glycero-3-phosphate + CTP + H(+) = a CDP-1,2-diacyl-sn-glycerol + diphosphate [RHEA:16229]
